Sphingolipid metabolism in Cordyceps javanica

Class: Lipid metabolism. Proteins placed by automatic annotation (unreviewed entries).

Member: sphingolipid 4-desaturase (EC 1.14.19.17). Genes: IF1G_06319 (A0A545VUR7)
  an N-acylsphinganine + 2 Fe(II)-[cytochrome b5] + O2 + 2 H(+) = an N-acylsphing-4-enine + 2 Fe(III)-[cytochrome b5] + 2 H2O [RHEA:46544]
Other members. Genes: IF1G_10718 (A0A545UM77), IF1G_07737 (A0A545UX16)
